A KEGG organism pathway
Organism: Deinococcus radiopugnans (Prokaryotes > Bacteria > Deinococcota > Deinococcus)
Projected from a reference pathway through KEGG orthologs, so not all of it need apply to this organism.

Reaction sequence 1:
(1) Pyruvate + Thiamin diphosphate => 2-(alpha-Hydroxyethyl)thiamine diphosphate. Pyruvate + Thiamin diphosphate <=> 2-(alpha-Hydroxyethyl)thiamine diphosphate + CO2 (R00014, EC 1.2.4.1). Catalysed by pyruvate dehydrogenase E1 component subunit alpha: QR90_13450; pyruvate dehydrogenase E1 component subunit beta: QR90_13445; pyruvate dehydrogenase E1 component: QR90_14535.
(2) 2-(alpha-Hydroxyethyl)thiamine diphosphate + Enzyme N6-(lipoyl)lysine <=> [Dihydrolipoyllysine-residue acetyltransferase] S-acetyldihydrolipoyllysine + Thiamin diphosphate (R03270, EC 1.2.4.1). Catalysed by pyruvate dehydrogenase E1 component subunit alpha: QR90_13450; pyruvate dehydrogenase E1 component subunit beta: QR90_13445; pyruvate dehydrogenase E1 component: QR90_14535.
(3) [Dihydrolipoyllysine-residue acetyltransferase] S-acetyldihydrolipoyllysine <=> Acetyl-CoA + Enzyme N6-(dihydrolipoyl)lysine. Acetyl-CoA + Enzyme N6-(dihydrolipoyl)lysine <=> CoA + [Dihydrolipoyllysine-residue acetyltransferase] S-acetyldihydrolipoyllysine (R02569, EC 2.3.1.12). Catalysed by pyruvate dehydrogenase E2 component (dihydrolipoyllysine-residue acetyltransferase): QR90_14530.
Alternative to steps 1-3: Pyruvate => Acetyl-CoA. Pyruvate + CoA + NAD+ <=> Acetyl-CoA + CO2 + NADH + H+ (R00209, EC 1.2.1.104). Catalysed by pyruvate dehydrogenase E1 component subunit alpha: QR90_13450; pyruvate dehydrogenase E1 component subunit beta: QR90_13445; pyruvate dehydrogenase E1 component: QR90_14535; dihydrolipoyl dehydrogenase: QR90_02940, QR90_13775; pyruvate dehydrogenase E2 component (dihydrolipoyllysine-residue acetyltransferase): QR90_14530.
(4) Enzyme N6-(dihydrolipoyl)lysine <=> Enzyme N6-(lipoyl)lysine. Enzyme N6-(dihydrolipoyl)lysine + NAD+ <=> Enzyme N6-(lipoyl)lysine + NADH + H+ (R07618, EC 1.8.1.4). Catalysed by dihydrolipoyl dehydrogenase: QR90_02940, QR90_13775.

Reaction sequence 2:
(1) Acetyl-CoA <=> Acetyl phosphate. Acetyl-CoA + Orthophosphate <=> CoA + Acetyl phosphate (R00230, EC 2.3.1.8). Catalysed by phosphate acetyltransferase: QR90_16170.
(2) Acetyl phosphate <=> Acetate. ATP + Acetate <=> ADP + Acetyl phosphate (R00315, EC 2.7.2.1). Catalysed by acetate kinase: QR90_16175.

Reaction sequence 3:
(1) Phosphoenolpyruvate + CO2 => Oxaloacetate. Orthophosphate + Oxaloacetate <=> H2O + Phosphoenolpyruvate + CO2 (R00345, EC 4.1.1.31). Catalysed by phosphoenolpyruvate carboxylase: QR90_09320.
(2) Oxaloacetate <=> (S)-Malate. (S)-Malate + NAD+ <=> Oxaloacetate + NADH + H+ (R00342, EC 1.1.1.37). Catalysed by malate dehydrogenase: QR90_14795.

Further reactions:
Pyruvate <=> Phosphoenolpyruvate. ATP + Pyruvate + H2O <=> AMP + Phosphoenolpyruvate + Orthophosphate (R00199, EC 2.7.9.2). Catalysed by pyruvate, water dikinase: QR90_12535.
Phosphoenolpyruvate => Pyruvate. ATP + Pyruvate <=> ADP + Phosphoenolpyruvate (R00200, EC 2.7.1.40). Catalysed by pyruvate kinase: QR90_00020.
Acetyl phosphate => Acetate. Acetyl phosphate + H2O <=> Acetate + Orthophosphate (R00317, EC 3.6.1.7). Catalysed by acylphosphatase: QR90_10045.
Acetate <=> Acetyl adenylate. ATP + Acetate <=> Diphosphate + Acetyl adenylate (R00316, EC 6.2.1.1). Catalysed by acetyl-CoA synthetase: QR90_00990.
Acetyl adenylate <=> Acetyl-CoA. Acetyl adenylate + CoA <=> AMP + Acetyl-CoA (R00236, EC 6.2.1.1). Catalysed by acetyl-CoA synthetase: QR90_00990.
Acetyl-CoA => Acetoacetyl-CoA. 2 Acetyl-CoA <=> CoA + Acetoacetyl-CoA (R00238, EC 2.3.1.9). Catalysed by acetyl-CoA C-acetyltransferase: QR90_00955, QR90_09290, QR90_09730.
Acetyl-CoA => (R)-2-Hydroxybutane-1,2,4-tricarboxylate. Acetyl-CoA + H2O + 2-Oxoglutarate <=> (R)-2-Hydroxybutane-1,2,4-tricarboxylate + CoA (R00271, EC 2.3.3.14). Catalysed by homocitrate synthase: QR90_11530.
Acetyl-CoA => (S)-Malate. (S)-Malate + CoA <=> Acetyl-CoA + H2O + Glyoxylate (R00472, EC 2.3.3.9). Catalysed by malate synthase: QR90_16200, QR90_16210.
(S)-Malate <=> Pyruvate. (S)-Malate + NAD+ <=> Pyruvate + CO2 + NADH + H+ (R00214, EC 1.1.1.38). Catalysed by malate dehydrogenase (oxaloacetate-decarboxylating): QR90_16230.
Acetyl-CoA => Malonyl-CoA. ATP + Acetyl-CoA + HCO3- <=> ADP + Orthophosphate + Malonyl-CoA (R00742, EC 6.4.1.2). Catalysed by acetyl-CoA carboxylase, biotin carboxylase subunit: QR90_13755; acetyl-CoA carboxylase carboxyl transferase subunit alpha: QR90_11395; acetyl-CoA carboxylase carboxyl transferase subunit beta: QR90_11400.
Acetyl-CoA => alpha-Isopropylmalate. alpha-Isopropylmalate + CoA <=> Acetyl-CoA + 3-Methyl-2-oxobutanoic acid + H2O (R01213, EC 2.3.3.13). Catalysed by 2-isopropylmalate synthase: QR90_05985.
(R)-Lactate => Pyruvate. (R)-Lactate + 2 Ferricytochrome c <=> Pyruvate + 2 Ferrocytochrome c + 2 H+ (R00197, EC 1.1.2.4). Catalysed by D-lactate dehydrogenase (cytochrome): QR90_12835, QR90_08450.
Oxaloacetate <=> Phosphoenolpyruvate. ATP + Oxaloacetate <=> ADP + Phosphoenolpyruvate + CO2 (R00341, EC 4.1.1.49). Catalysed by phosphoenolpyruvate carboxykinase (ATP): QR90_07125.
Phosphoenolpyruvate => Pyruvate. Nucleoside triphosphate + Pyruvate <=> NDP + Phosphoenolpyruvate (R02320, EC 2.7.1.40). Catalysed by pyruvate kinase: QR90_00020.
(S)-Malate <=> Fumarate. (S)-Malate <=> Fumarate + H2O (R01082, EC 4.2.1.2). Catalysed by fumarate hydratase, class II: fumC (QR90_16355).
(S)-Lactate => Acetate. (S)-Lactate + Oxygen <=> Acetate + CO2 + H2O (R00319, EC 1.13.12.4). Catalysed by lactate 2-monooxygenase: QR90_04690.
(S)-Lactate <=> Pyruvate. (S)-Lactate + NAD+ <=> Pyruvate + NADH + H+ (R00703, EC 1.1.1.27). Catalysed by L-lactate dehydrogenase: QR90_11900.
Acetaldehyde <=> Acetate. Acetaldehyde + NAD+ + H2O <=> Acetate + NADH + H+ (R00710, EC 1.2.1.3). Catalysed by aldehyde dehydrogenase (NAD+): QR90_04100.
(R)-S-Lactoylglutathione => (R)-Lactate. (R)-S-Lactoylglutathione + H2O <=> Glutathione + (R)-Lactate (R01736, EC 3.1.2.6). Catalysed by hydroxyacylglutathione hydrolase: QR90_04175.
(R)-S-Lactoylglutathione <=> Methylglyoxal. (R)-S-Lactoylglutathione <=> Glutathione + Methylglyoxal (R02530, EC 4.4.1.5). Catalysed by lactoylglutathione lyase: QR90_12925.

Compounds on the reference map, across all species:
Pyruvate; Acetyl-CoA; Acetate; Oxaloacetate; Succinate; Formate; Thiamin diphosphate; Phosphoenolpyruvate; Malonyl-CoA; Acetaldehyde; Fumarate; (S)-Malate; (S)-Lactate; Acetyl phosphate; (R)-Lactate; Acetoacetyl-CoA; (S)-Lactaldehyde; Ethanol; Methylglyoxal; (R)-Lactaldehyde; (R)-2-Hydroxybutane-1,2,4-tricarboxylate; (R)-2-Ethylmalate; alpha-Isopropylmalate; Acetylenedicarboxylate; (R)-S-Lactoylglutathione; 2-Hydroxyethylenedicarboxylate; 2-(alpha-Hydroxyethyl)thiamine diphosphate; Acetyl adenylate; 2-Propylmalate; Enzyme N6-(lipoyl)lysine; Enzyme N6-(dihydrolipoyl)lysine; [Dihydrolipoyllysine-residue acetyltransferase] S-acetyldihydrolipoyllysine

Name of this pathway: Pyruvate metabolism - Deinococcus radiopugnans
KEGG pathway dsw00620
Class: Metabolism > Carbohydrate metabolism

Modules complete in this genome:
Phosphate acetyltransferase-acetate kinase pathway, acetyl-CoA => acetate (M00579)
CAM (Crassulacean acid metabolism), dark (M00168)
Pyruvate oxidation, pyruvate => acetyl-CoA (M00307)

Related pathways:
Glycolysis / Gluconeogenesis; Citrate cycle (TCA cycle); Fatty acid biosynthesis; Alanine, aspartate and glutamate metabolism; Glycine, serine and threonine metabolism; Valine, leucine and isoleucine biosynthesis; Lysine biosynthesis; Glyoxylate and dicarboxylate metabolism; Propanoate metabolism; Butanoate metabolism; Nicotinate and nicotinamide metabolism
